Sesquiterpenoid and triterpenoid biosynthesis - Paraburkholderia pallida
KEGG pathway ppai00909
Organism: Paraburkholderia pallida (Prokaryotes > Bacteria > Betaproteobacteria > Paraburkholderia)
The steps and any description are KEGG's general ones. This genome's genes are matched to them by orthology.
Class: Metabolism > Metabolism of terpenoids and polyketides

Reactions:
trans,trans-Farnesyl diphosphate => Presqualene diphosphate. 2 trans,trans-Farnesyl diphosphate <=> Diphosphate + Presqualene diphosphate (R00702, EC 2.5.1.21). Catalysed by farnesyl-diphosphate farnesyltransferase: E1956_21215.
Presqualene diphosphate => Squalene. Presqualene diphosphate + NADPH + H+ <=> Diphosphate + Squalene + NADP+ (R02872, EC 2.5.1.21). Catalysed by farnesyl-diphosphate farnesyltransferase: E1956_21215.
Squalene <=> Diploptene (R07322, EC 5.4.99.17). Catalysed by squalene-hopene/tetraprenyl-beta-curcumene cyclase: shc (E1956_24900), shc (E1956_40200).
Squalene => Diplopterol. Squalene + H2O <=> Diplopterol (R07323, EC 4.2.1.129). Catalysed by squalene-hopene/tetraprenyl-beta-curcumene cyclase: shc.
